XMP biosynthesis via salvage pathway in Pseudolactococcus laudensis

Class: Purine metabolism. Proteins placed by automatic annotation (unreviewed entries).

Sub-pathway: XMP from xanthine
Step 1 of 1: xanthine phosphoribosyltransferase (EC 2.4.2.22). Genes: xpt (HZR21_01670, A0A7V8MZJ0)
  XMP + diphosphate = xanthine + 5-phospho-alpha-D-ribose 1-diphosphate [RHEA:10800]
